A KEGG organism pathway
Organism: Wallemia ichthyophaga (Eukaryotes > Fungi > Basidiomycetes > Wallemiomycetes)
Derived from the reference map by orthology, which does not show that the pathway is active here.

[Reaction sequence 1]
1. Triacylglycerol => 1,2-Diacyl-sn-glycerol. Triacylglycerol + H2O <=> 1,2-Diacyl-sn-glycerol + Fatty acid (R02250, EC 3.1.1.3). Catalysed by triacylglycerol lipase: J056_001875, J056_001135; lipase ATG15: J056_003881.
2. 1,2-Diacyl-sn-glycerol => 1-Acylglycerol. 1,2-Diacyl-sn-glycerol + H2O <=> 1-Acylglycerol + Fatty acid (R02687, EC 3.1.1.3). Catalysed by triacylglycerol lipase: J056_001875, J056_001135; lipase ATG15: J056_003881.
3. 1-Acylglycerol => Glycerol. 1-Acylglycerol + H2O <=> Glycerol + Fatty acid (R01351, EC 3.1.1.23). Catalysed by acylglycerol lipase: J056_003697, J056_002052.

[Reaction sequence 2 (genes listed for only part of it)]
1. sn-Glycerol 3-phosphate => 1-Acyl-sn-glycerol 3-phosphate. sn-Glycerol 3-phosphate + Acyl-CoA <=> 1-Acyl-sn-glycerol 3-phosphate + CoA (R00851, EC 2.3.1.15). Catalysed by glycerol-3-phosphate O-acyltransferase / dihydroxyacetone phosphate acyltransferase: J056_000314, J056_003163.
2. 1-Acyl-sn-glycerol 3-phosphate => Phosphatidate. Phosphatidate + CoA <=> 1-Acyl-sn-glycerol 3-phosphate + Acyl-CoA (R02241, EC 2.3.1.51). Catalysed by lysophosphatidate acyltransferase: J056_000244; lysophospholipid acyltransferase: J056_000500.
3. Phosphatidate => 1,2-Diacyl-sn-glycerol. Phosphatidate + H2O <=> 1,2-Diacyl-sn-glycerol + Orthophosphate (R02239, EC 3.1.3.4). Catalysed by phosphatidate phosphatase LPIN: J056_002592; diacylglycerol diphosphate phosphatase / phosphatidate phosphatase: J056_002989.
4. 1,2-Diacyl-sn-glycerol => Triacylglycerol. Reaction R02251. No gene is listed for this step.

[Further reactions]
Glycerol => sn-Glycerol 3-phosphate. ATP + Glycerol <=> ADP + sn-Glycerol 3-phosphate (R00847, EC 2.7.1.30). Catalysed by glycerol kinase: J056_002733.
Digalactosyl-diacylglycerol => 1,2-Diacyl-3-beta-D-galactosyl-sn-glycerol. Digalactosyl-diacylglycerol + H2O <=> 1,2-Diacyl-3-beta-D-galactosyl-sn-glycerol + D-Galactose (R04470, EC 3.2.1.22). Catalysed by alpha-galactosidase: J056_002769.
1,2-Diacyl-sn-glycerol => Triacylglycerol. Phospholipid + 1,2-Diacyl-sn-glycerol <=> Lysophospholipid + Triacylglycerol (R05333, EC 2.3.1.158). Catalysed by phospholipid:diacylglycerol acyltransferase: J056_003834.
Glycerone => Glycerone phosphate. ATP + Glycerone <=> ADP + Glycerone phosphate (R01011, EC 2.7.1.29). Catalysed by triose/dihydroxyacetone kinase / FAD-AMP lyase (cyclizing): J056_004718.
D-Glyceraldehyde <=> D-Glycerate. D-Glyceraldehyde + NAD+ + H2O <=> D-Glycerate + NADH + H+ (R01752, EC 1.2.1.3). Catalysed by aldehyde dehydrogenase (NAD+): J056_000206, J056_000253, J056_001597.
D-Glycerate => 3-Phospho-D-glycerate. ATP + D-Glycerate <=> ADP + 3-Phospho-D-glycerate (R01514, EC 2.7.1.31). Catalysed by D-glycerate 3-kinase: J056_002402.
Glycerol <=> Glycerone. Glycerol + NADP+ <=> Glycerone + NADPH + H+ (R01039, EC 1.1.1.156). Catalysed by glycerol 2-dehydrogenase (NADP+): J056_003776, J056_003777.
Glycerol <=> D-Glyceraldehyde. Glycerol + NADP+ <=> D-Glyceraldehyde + NADPH + H+ (R01041, EC 1.1.1.2). Catalysed by alcohol dehydrogenase (NADP+): J056_004754.

[Compounds on the reference map, across all species]
UDP-glucose; Acyl-CoA; sn-Glycerol 3-phosphate; D-Glucose 1-phosphate; Glycerone phosphate; Glycerol; Fatty acid; Acyl-[acyl-carrier protein]; Glycerone; 3-Phospho-D-glycerate; D-Glycerate; Phosphatidate; Triacylglycerol; D-Glyceraldehyde; 2-Phospho-D-glycerate; 1,2-Diacyl-sn-glycerol; 1-Acyl-sn-glycerol 3-phosphate; 3-Hydroxypropanal; 1-Acylglycerol; Acyl phosphate; Propane-1,3-diol; 1,2-Diacyl-3-beta-D-galactosyl-sn-glycerol; 3-D-Glucosyl-1,2-diacylglycerol; 2-Acyl-3-O-(beta-D-galactosyl)-sn-glycerol; 1,2-Diacyl-3-[3-(alpha-D-N-acetylneuraminyl)-beta-D-galactosyl]-sn-glycerol; 3-beta-D-Galactosyl-sn-glycerol; Digalactosyl-diacylglycerol; Acyl1-monogalactosyl-diacylglycerol; Diglucosyldiacylglycerol; Glycerophosphoglycoglycerolipid; Lipoteichoic acid; 1,2-Diacyl-3-alpha-D-glucosyl-sn-glycerol; alpha-Kojibiosyldiacylglycerol; UDP-6-sulfoquinovose; Sulfoquinovosyldiacylglycerol; Glycerophosphoglycoglycerolipid; Lipoteichoic acid; 1,2-Diacyl-3-O-[beta-D-galactosyl-(1->6)-beta-D-galactosyl]-sn-glycerol

Name of this pathway: Glycerolipid metabolism - Wallemia ichthyophaga
KEGG pathway wic00561
Class: Metabolism > Lipid metabolism

[Modules complete in this genome]
Acylglycerol degradation (M00098)

[Related pathways]
Glycolysis / Gluconeogenesis; Fatty acid degradation; Glycerophospholipid metabolism
